Propanoyl-CoA degradation in Mycolicibacterium vanbaalenii PYR-1

Class: Metabolic intermediate metabolism. Proteins placed by automatic annotation (unreviewed entries).

Sub-pathway: succinyl-CoA from propanoyl-CoA
Step 3 of 3: methylmalonyl-CoA mutase (EC 5.4.99.2). Genes: Mvan_2762 (A1T8R9)
  (R)-methylmalonyl-CoA = succinyl-CoA [RHEA:22888]
